Organism: Panicum hallii
Source: MapMan bin assignment (PLAZA 5.0)

Genes assigned to this bin (14):
Pahal.2G453300, Pahal.2G404800, Pahal.2G348000, Pahal.2G453400, Pahal.9G638900, Pahal.8G159000, Pahal.3G292700, Pahal.6G068600, Pahal.1G276000, Pahal.2G453200, Pahal.9G240700, Pahal.2G453500, Pahal.3G267400, Pahal.4G054300

MapMan bin: Protein homeostasis > ubiquitin-proteasome system > ubiquitin-fold protein conjugation > Cullin-based ubiquitylation complexes > SKP1-CUL1-FBX (SCF) E3 ubiquitin ligase complexes > target protein binding component SKP1/ASK1
Identifier: 19.2.2.8.1.2
Parent bin: Protein homeostasis > ubiquitin-proteasome system > ubiquitin-fold protein conjugation > Cullin-based ubiquitylation complexes > SKP1-CUL1-FBX (SCF) E3 ubiquitin ligase complexes
